Organism: Aliidiomarina shirensis. Proteins placed by automatic annotation (unreviewed entries).

Member: purine-nucleoside phosphorylase (EC 2.4.2.1). Genes: CWE13_02130 (A0A432WXH8)
  a purine D-ribonucleoside + phosphate = a purine nucleobase + alpha-D-ribose 1-phosphate [RHEA:19805]

Pathway: purine nucleoside salvage (purine metabolism) in Aliidiomarina shirensis.
